AGORA2 Lachnospiraceae nov ERR1022342: Glycolysis/gluconeogenesis
Organism: Lachnospiraceae nov ERR1022342
27 reactions and 21 genes.
Reactions are grouped by the subsystem they have in other AGORA2 strains.

1. 6-phospho-beta-glucosidase, EC 3.2.1.86
   H2O + Salicin 6-phosphate → 2-(Hydroxymethyl)phenol + D-Glucose 6-phosphate  (cytoplasm)
   Genes: ERR1022342.contigs.RAST.CDS.2214

2. alpha-D-Glucose 6-phosphate ketol-isomerase, EC 5.3.1.9
   D-Glucose 6-phosphate ⇌ beta-D-glucose 6-phosphate  (cytoplasm)
   Genes: ERR1022342.contigs.RAST.CDS.1001

3. beta-D-Glucose 6-phosphate ketol-isomerase, EC 5.3.1.9
   beta-D-glucose 6-phosphate ⇌ D-Fructose 6-phosphate  (cytoplasm)
   Genes: ERR1022342.contigs.RAST.CDS.1001

4. Phosphofructokinase, EC 2.7.1.11
   ATP + D-Fructose 6-phosphate → ADP + D-Fructose 1,6-bisphosphate + H+  (cytoplasm)
   Genes: ERR1022342.contigs.RAST.CDS.445 or ERR1022342.contigs.RAST.CDS.2260

5. Fructose-Bisphosphate Aldolase, EC 4.1.2.13
   D-Fructose 1,6-bisphosphate ⇌ Dihydroxyacetone phosphate + Glyceraldehyde 3-phosphate  (cytoplasm)
   Genes: ERR1022342.contigs.RAST.CDS.565

6. Triose-Phosphate Isomerase, EC 5.3.1.1
   Dihydroxyacetone phosphate ⇌ Glyceraldehyde 3-phosphate  (cytoplasm)
   Genes: ERR1022342.contigs.RAST.CDS.751

7. Glyceraldehyde-3-Phosphate Dehydrogenase, EC 1.2.1.12, 1.2.1.59
   Glyceraldehyde 3-phosphate + NAD+ + phosphate ⇌ 3-Phospho-D-glyceroyl phosphate + H+ + NADH  (cytoplasm)
   Genes: ERR1022342.contigs.RAST.CDS.749

8. Phosphoglycerate Kinase, EC 2.7.2.3
   3-Phospho-D-glycerate + ATP ⇌ 3-Phospho-D-glyceroyl phosphate + ADP  (cytoplasm)
   Genes: ERR1022342.contigs.RAST.CDS.750

9. Fructose-Bisphosphatase, EC 3.1.3.11
   D-Fructose 1,6-bisphosphate + H2O → D-Fructose 6-phosphate + phosphate  (cytoplasm)
   Genes: ERR1022342.contigs.RAST.CDS.1435

10. Glucose-6-Phosphate Isomerase, EC 5.3.1.9
   D-Glucose 6-phosphate ⇌ D-Fructose 6-phosphate  (cytoplasm)
   Genes: ERR1022342.contigs.RAST.CDS.1001

11. Salicin 6 phosphate glucohydrolase, EC 3.2.1.86
   H2O + Salicin 6-phosphate → 2-(Hydroxymethyl)phenol + beta-D-glucose 6-phosphate  (cytoplasm)
   Genes: ERR1022342.contigs.RAST.CDS.2214

12. Arbutin 6-phosphate glucohydrolase, EC 3.2.1.86
   Arbutin 6-phosphate + H2O → D-Glucose 6-phosphate + Hydroquinone  (cytoplasm)
   Genes: ERR1022342.contigs.RAST.CDS.2214

13. Arbutin 6-phosphate glucohydrolase, EC 3.2.1.86
   Arbutin 6-phosphate + H2O → beta-D-glucose 6-phosphate + Hydroquinone  (cytoplasm)
   Genes: ERR1022342.contigs.RAST.CDS.2214

14. alcohol dehydrogenase (ethanol), EC 1.1.1.1, 1.1.1.71
   Ethanol + NAD+ ⇌ Acetaldehyde + H+ + NADH  (cytoplasm)
   Genes: ERR1022342.contigs.RAST.CDS.2745

15. Aldehyde Dehydrogenase (Acetaldehyde, NAD), EC 1.2.1.3, 1.2.1.5
   Acetaldehyde + H2O + NAD+ → Acetate + 2 H+ + NADH  (cytoplasm)
   Genes: ERR1022342.contigs.RAST.CDS.2746

16. 6-phospho-beta-glucosidase, EC 3.2.1.86
   6-Phospho-beta-D-glucosyl-(1,4)-D-glucose + H2O → D-Glucose 6-phosphate + D-glucose  (cytoplasm)
   Genes: ERR1022342.contigs.RAST.CDS.2214

17. aldose 1-epimerase (glucose), reversible, EC 5.1.3.3
   beta D-glucose ⇌ D-glucose  (cytoplasm)
   Genes: ERR1022342.contigs.RAST.CDS.449

18. Hexokinase (D-Glucose:ATP), EC 2.7.1.1, 2.7.1.2
   ATP + D-glucose → ADP + D-Glucose 6-phosphate + H+  (cytoplasm)
   Genes: ERR1022342.contigs.RAST.CDS.2641

19. Enolase, EC 4.2.1.11
   D-Glycerate 2-phosphate ⇌ H2O + Phosphoenolpyruvate  (cytoplasm)
   Genes: ERR1022342.contigs.RAST.CDS.2485 or ERR1022342.contigs.RAST.CDS.773

20. Pyruvate Kinase, EC 2.7.1.40
   ADP + H+ + Phosphoenolpyruvate → ATP + Pyruvate  (cytoplasm)
   Genes: ERR1022342.contigs.RAST.CDS.1337

21. Pyruvate,phosphate dikinase., EC 2.7.9.1
   ATP + phosphate + Pyruvate → AMP + H+ + Phosphoenolpyruvate + Diphosphate  (cytoplasm)
   Genes: ERR1022342.contigs.RAST.CDS.169

22. fructose-1-phosphate kinase, EC 2.7.1.56
   ATP + D-Fructose 1-phosphate → ADP + D-Fructose 1,6-bisphosphate + H+  (cytoplasm)
   Genes: ERR1022342.contigs.RAST.CDS.2387 and unknown gene

23. glucose-1-phosphate adenylyltransferase, EC 2.7.7.27
   ATP + D-Glucose 1-phosphate + H+ → ADP alpha-D-glucoside(2-) + Diphosphate  (cytoplasm)
   Genes: (ERR1022342.contigs.RAST.CDS.424 or ERR1022342.contigs.RAST.CDS.423) and unknown gene

24. ATPD-glucose 6-phosphotransferase, EC 2.7.1.1
   ATP + beta D-glucose → ADP + beta-D-glucose 6-phosphate + H+  (cytoplasm)
   Genes: ERR1022342.contigs.RAST.CDS.2641

25. Phosphofructokinase, EC 2.7.1.11
   ATP + D-Tagatose 6-phosphate → ADP + H+ + D-Tagatose 1,6-biphosphate  (cytoplasm)
   Genes: (ERR1022342.contigs.RAST.CDS.2387 and unknown gene) or ERR1022342.contigs.RAST.CDS.2260 or ERR1022342.contigs.RAST.CDS.445

26. Phosphoglycerate Mutase, EC 5.4.2.1, 5.4.2.11, 5.4.2.12
   D-Glycerate 2-phosphate ⇌ 3-Phospho-D-glycerate  (cytoplasm)
   Genes: ERR1022342.contigs.RAST.CDS.761

27. D-Glyceraldehyde:NAD+ Oxidoreductase Ec:1.2.1.3
   D-Glyceraldehyde + H2O + NAD+ ⇌ D-glycerate + 2 H+ + NADH  (cytoplasm)
   Genes: ERR1022342.contigs.RAST.CDS.2746

Genes: ERR1022342.contigs.RAST.CDS.2214, ERR1022342.contigs.RAST.CDS.2745, ERR1022342.contigs.RAST.CDS.2746, ERR1022342.contigs.RAST.CDS.2485, ERR1022342.contigs.RAST.CDS.773, ERR1022342.contigs.RAST.CDS.565, ERR1022342.contigs.RAST.CDS.1435, ERR1022342.contigs.RAST.CDS.2387, ERR1022342.contigs.RAST.CDS.1001, ERR1022342.contigs.RAST.CDS.449, ERR1022342.contigs.RAST.CDS.749, ERR1022342.contigs.RAST.CDS.424, ERR1022342.contigs.RAST.CDS.423, ERR1022342.contigs.RAST.CDS.2641, ERR1022342.contigs.RAST.CDS.445, ERR1022342.contigs.RAST.CDS.2260, ERR1022342.contigs.RAST.CDS.750, ERR1022342.contigs.RAST.CDS.761, ERR1022342.contigs.RAST.CDS.169, ERR1022342.contigs.RAST.CDS.1337, ERR1022342.contigs.RAST.CDS.751